# Lysosome - Malassezia vespertilionis
KEGG pathway mves04142
Organism: Malassezia vespertilionis (Eukaryotes > Fungi > Basidiomycetes > Malasseziomycetes)
The steps and any description are KEGG's general ones. This genome's genes are matched to them by orthology.
Only part of this genome's gene assignments is listed here.
Class: Cellular Processes > Transport and catabolism

Lysosomes are membrane-delimited organelles in animal cells serving as the cell's main digestive compartment to which all sorts of macromolecules are delivered for degradation. They contain more than 40 hydrolases in an acidic environment (pH of about 5). After synthesis in the ER, lysosomal enzymes are decorated with mannose-6-phosphate residues, which are recognized by mannose-6-phosphate receptors in the trans-Golgi network. They are packaged into clathrin-coated vesicles and are transported to late endosomes. Substances for digestion are acquired by the lysosomes via a series of processes including endocytosis, phagocytosis, and autophagy.

Genes:
  MVES1_000636 (80900143): lysosomal acid lipase/cholesteryl ester hydrolase [K01052; EC 3.1.1.13]
  MVES1_000268 (80899775): palmitoyl-protein thioesterase [K01074; EC 3.1.2.22]
  MVES1_000492 (80899999): tripeptidyl-peptidase I [K01279; EC 3.4.14.9]
  MVES1_001213 (80900720): tripeptidyl-peptidase I [K01279; EC 3.4.14.9]
  MVES1_002926 (80902433): cathepsin E [K01382; EC 3.4.23.34]
  MVES1_003868 (80903379): cathepsin E [K01382; EC 3.4.23.34]
  VMA13 (80900190): V-type H+-transporting ATPase subunit H [K02144]
  VMA6 (80901309): V-type H+-transporting ATPase subunit d [K02146]
  VMA2 (80903473): V-type H+-transporting ATPase subunit B [K02147]
  VMA5 (80900322): V-type H+-transporting ATPase subunit C [K02148]
  VMA8 (80901067): V-type H+-transporting ATPase subunit D [K02149]
  VMA4 (80901243): V-type H+-transporting ATPase subunit E [K02150]
  VMA7 (80902645): V-type H+-transporting ATPase subunit F [K02151]
  MVES1_002380 (80901887): V-type H+-transporting ATPase subunit G [K02152]
  MVES1_003812 (80903323): V-type H+-transporting ATPase subunit a [K02154]
  CHC1 (80903212): clathrin heavy chain [K04646]
  TOR1 (80900466): serine/threonine-protein kinase mTOR [K07203; EC 2.7.11.1]
  GTP14 (80900596): Ras-related protein Rab-7A [K07897; EC 3.6.5.2]
  LST8 (80900360): target of rapamycin complex subunit LST8 [K08266]
  MVES1_003859 (80903370): vesicle-associated membrane protein 7 [K08515]
  MVES1_001011 (80900518): AP-2 complex subunit alpha [K11824]
  BTN1 (80901064): battenin [K12389]
  APL4 (80900224): AP-1 complex subunit gamma-1 [K12391]
  APL2 (80901960): AP-1 complex subunit beta-1 [K12392]
  VAS2 (80899622): AP-1 complex subunit sigma 1/2 [K12394]
  APL5 (80900456): AP-3 complex subunit delta [K12396]
  APS3 (80901260): AP-3 complex subunit sigma [K12399]
  GGA2_3 (80903208): ADP-ribosylation factor-binding protein GGA [K12404]
  MVES1_000754 (80900261): cathepsin A (carboxypeptidase C) [K13289; EC 3.4.16.5]
  MVES1_001706 (80901213): cathepsin A (carboxypeptidase C) [K13289; EC 3.4.16.5]
  MVES1_002014 (80901521): solute carrier family 36 (proton-coupled amino acid transporter) [K14209]
  GTR2 (80900595): Ras-related GTP-binding protein C/D [K16186]
  vps26 (80902179): vacuolar protein sorting-associated protein 26A/B [K18466]
  vps29 (80900348): vacuolar protein sorting-associated protein 29 [K18467]
  vps35 (80899752): vacuolar protein sorting-associated protein 35 [K18468]
  VPS11 (80900604): vacuolar protein sorting-associated protein 11 [K20179]
  vps16 (80901230): vacuolar protein sorting-associated protein 16 [K20180]
  MVES1_002002 (80901509): vacuolar protein sorting-associated protein 18 [K20181]
  VPS33 (80901774): vacuolar protein sorting-associated protein 33A [K20182]
  VAM6 (80903113): Vam6/Vps39-like protein vacuolar protein sorting-associated protein 39 [K20183]
  VPS41 (80900513): vacuolar protein sorting-associated protein 41 [K20184]
  OSH3 (80902574): oxysterol-binding protein-related protein 3/6/7 [K20463]
  FIG4 (80899566): phosphatidylinositol 3,5-bisphosphate 5-phosphatase [K22913; EC 3.1.3.-]
  RAV1 (80899891): rabconnectin-3a [K24155]
